Roseitalea-porphyridii (paromita98/RECONSTRUCTION-OF-GENOME-SCALE-METABOLIC-MODEL): oleate beta-oxidation (isomerase-dependent, yeast)
Organism: Roseitalea porphyridii
10 reactions and 3 genes.

1. 3-cis-Dodecenoyl-CoA delta3-cis-delta2-trans-isomerase (rxn02869_c0), EC 5.3.3.8
   (3Z)-Dodecenoyl-CoA <-> H+ + (2E)-Dodecenoyl-CoA  (cytosol)
   Genes: NZ_CP036532_1_2273782_2271833 or NZ_CP036532_1_379266_381437

2. cis,cis-3,6-Dodecadienoyl-CoA delta3-cis-delta2-trans-isomerase (rxn03254_c0), EC 5.3.3.8
   cis,cis-3,6-Dodecadienoyl-CoA <-> trans,cis-Lauro-2,6-dienoyl-CoA  (cytosol)
   Genes: NZ_CP036532_1_2273782_2271833 or NZ_CP036532_1_379266_381437

3. hexadecenoyl-coa cis-trans isomerization (rxn08706_c0), EC 5.3.3.8
   Hexadecenoyl-CoA -> H+ + (2E)-Hexadecenoyl-CoA  (cytosol)
   Genes: NZ_CP036532_1_2273782_2271833 or NZ_CP036532_1_379266_381437

4. Octadecenoyl-coa cis-trans isomerization (rxn09038_c0), EC 5.3.3.8
   Octadecenoyl-CoA -> (2E)-Octadecenoyl-CoA  (cytosol)
   Genes: NZ_CP036532_1_2273782_2271833 or NZ_CP036532_1_379266_381437

5. tetradecenoyl-coa cis-trans isomerization (rxn09288_c0), EC 5.3.3.8
   Tetradecenoyl-CoA -> H+ + (2E)-Tetradecenoyl-CoA  (cytosol)
   Genes: NZ_CP036532_1_2273782_2271833 or NZ_CP036532_1_379266_381437

6. acyl-CoA oxidase (octadecanoyl-CoA), peroxisomal (rxn09475_c0), EC 1.3.3.6
   H+ + O2 + strcoa -> H2O2 + (2E)-Octadecenoyl-CoA  (cytosol)
   Genes: NZ_CP036532_1_2388507_2387344

7. acyl-CoA oxidase (hexadecanoyl-CoA), peroxisomal (rxn09476_c0), EC 1.3.3.6
   O2 + Palmitoyl-CoA -> H2O2 + (2E)-Hexadecenoyl-CoA  (cytosol)
   Genes: NZ_CP036532_1_2388507_2387344

8. acyl-CoA oxidase (rxn09477_c0), EC 1.3.3.6
   O2 + Myristoyl-CoA -> H2O2 + (2E)-Tetradecenoyl-CoA  (cytosol)
   Genes: NZ_CP036532_1_2388507_2387344

9. acyl-CoA oxidase (dodecanoyl-CoA), peroxisomal (rxn09478_c0), EC 1.3.3.6
   O2 + Lauroyl-CoA -> H2O2 + (2E)-Dodecenoyl-CoA  (cytosol)
   Genes: NZ_CP036532_1_2388507_2387344

10. acyl-CoA oxidase (decanoyl-CoA), peroxisomal (rxn09479_c0), EC 1.3.3.6
   O2 + Decanoyl-CoA -> H2O2 + (2E)-Decenoyl-CoA  (cytosol)
   Genes: NZ_CP036532_1_2388507_2387344

Genes: NZ_CP036532_1_2273782_2271833, NZ_CP036532_1_379266_381437, NZ_CP036532_1_2388507_2387344